Glycogen biosynthesis in Cocleimonas flava

Class: Glycan biosynthesis. Proteins placed by automatic annotation (unreviewed entries).

Member: glucose-1-phosphate adenylyltransferase (EC 2.7.7.27). Genes: glgC (EV695_2890, A0A4R1ETG6), glgC (EV695_3427, A0A4V2P7Q0)
  alpha-D-glucose 1-phosphate + ATP + H(+) = ADP-alpha-D-glucose + diphosphate [RHEA:12120]
Member: starch synthase (EC 2.4.1.21). Genes: glgA (EV695_2886, A0A4R1EUI7)
  [(1->4)-alpha-D-glucosyl](n) + ADP-alpha-D-glucose = [(1->4)-alpha-D-glucosyl](n+1) + ADP + H(+) [RHEA:18189]
Other members. Genes: glgB (EV695_2887, A0A4R1EY38)
